phaeogem Fistulifera solaris: inosine-5'-phosphate biosynthesis II
Organism: Fistulifera solaris
5 reactions and 12 genes.

reaction | equation | compartment | EC | gene rule | PMID
phosphoribosylaminoimidazole carboxylase | 5-amino-1-(5-phospho-D-ribosyl)imidazole-4-carboxylate + 2 H+ <=> 5-amino-1-(5-phospho-β-D-ribosyl)imidazole + CO2 | cytosol | - | FisN_21Hh072 and FisN_21Lh072 | -
phosphoribosylaminoimidazolecarboxamide formyltransferase / IMP cyclohydrolase | IMP + H2O <=> 5-formamido-1-(5-phospho-D-ribosyl)-imidazole-4-carboxamide | cytosol | - | FisN_7Hh210 and FisN_7Lh210 | -
phosphoribosylaminoimidazolecarboxamide formyltransferase / IMP cyclohydrolase | an N10-formyltetrahydrofolate + 5-amino-1-(5-phospho-D-ribosyl)imidazole-4-carboxamide <=> a tetrahydrofolate + 5-formamido-1-(5-phospho-D-ribosyl)-imidazole-4-carboxamide | cytosol | - | FisN_7Hh210 and FisN_7Lh210 | -
phosphoribosylaminoimidazole-succinocarboxamide synthase | ATP + 5-amino-1-(5-phospho-D-ribosyl)imidazole-4-carboxylate + L-aspartate => H+ + ADP + phosphate + 5'-phosphoribosyl-4-(N-succinocarboxamide)-5-aminoimidazole | cytosol | - | (FisN_16Lh059 and FisN_16Hh059) or (FisN_21Hh072 and FisN_21Lh072) or (FisN_28Lh022 and FisN_28Hh022) | -
adenylosuccinate lyase | 5'-phosphoribosyl-4-(N-succinocarboxamide)-5-aminoimidazole => fumarate + 5-amino-1-(5-phospho-D-ribosyl)imidazole-4-carboxamide | cytosol | - | (FisN_1Lh103 and FisN_1Hh103) or (FisN_13Hh103 and FisN_13Lh103) | -

Genes: FisN_1Lh103, FisN_1Hh103, FisN_13Hh103, FisN_13Lh103, FisN_7Hh210, FisN_7Lh210, FisN_21Hh072, FisN_21Lh072, FisN_16Lh059, FisN_16Hh059, FisN_28Lh022, FisN_28Hh022